Amino acids and related molecules in Streptomyces megasporus NRRL B 16372
Subsystem of EMBL GEMs Streptomyces megasporus NRRL B 16372, a genome-scale metabolic model of Streptomyces megasporus NRRL B 16372. It holds 8 reactions and 8 genes.
The model file names no subsystems; reactions are grouped by the subsystem or pathway that their identifiers have in BiGG, VMH, KEGG or MetaCyc, so a group may be only a fragment of its pathway.

- N2-Acetyl-L-ornithine + H2O -> Acetate + L Ornithine in the cytosol. Acetylornithine deacetylase (EC 3.5.1.14, 3.5.1.16), encoded by WP_031509828.1.
- 2-Oxoglutarate + L Ornithine -> L-Glutamate + L-Glutamate 5-semialdehyde in the cytosol. Ornithine transaminase (EC 2.6.1.13), encoded by WP_031506302.1.
- D-Alanyl-D-alanine + H2O -> 2 D-Alanine in the extracellular space. D alanyl aminopeptidase (EC 3.4.13.22), encoded by WP_031509829.1.
- (R)-2,3-Dihydroxy-3-methylpentanoate -> H2O + R 2 Oxo 3 methylpentanoate in the cytosol. Dihydroxy acid dehydratase  2 3 dihydroxy 3 methylpentanoate, encoded by WP_031506836.1.
- H2O + L-Isoleucine + NAD+ <-> H+ + NADH + Ammonium + R 2 Oxo 3 methylpentanoate in the cytosol. Isoleucine dehydrogenase (EC 1.4.1.20, 1.4.1.9), encoded by WP_031509894.1.
- Reduced glutathione + H2O <-> Cys-Gly + L-Glutamate in the extracellular space. Gamma glutamyltransferase (EC 3.4.19, 3.4.19.13), encoded by WP_031508933.1.
- H2O + 4-Imidazolone-5-propanoate -> N-Formimidoyl-L-glutamate in the cytosol. Imidazolonepropionase (EC 3.5.2, 3.5.2.7), encoded by WP_051717817.1.
- L-Aspartate + 2-keto-4-methylthiobutyrate -> L-Methionine + Oxaloacetate in the cytosol. 2 keto 4 methylthiobutyrate transamination, encoded by WP_031506097.1.

Genes: WP_031509828.1, WP_031509829.1, WP_031506836.1, WP_031508933.1, WP_031509894.1, WP_051717817.1, WP_031506302.1, WP_031506097.1